Arachidonic acid metabolism - Shewanella denitrificans
KEGG pathway sdn00590
Organism: Shewanella denitrificans (Prokaryotes > Bacteria > other Gammaproteobacteria > Shewanella)
The steps and any description are KEGG's general ones. This genome's genes are matched to them by orthology.
Class: Metabolism > Lipid metabolism

## Reactions
* Phosphatidylcholine <=> Arachidonate. Phosphatidylcholine + H2O <=> 1-Acyl-sn-glycero-3-phosphocholine + Arachidonate (R01317, EC 3.1.1.4). Catalysed by phospholipase A1/A2: Sden_0955.
* Arachidonate => 15(S)-HPETE. Arachidonate + Oxygen <=> 15(S)-HPETE (R01593, EC 1.13.11.33). Catalysed by arachidonate 15-lipoxygenase: Sden_1680.
